Pathway: Phagosome - Ipomoea nil (Japanese morning glory)
KEGG pathway ini04145
Organism: Ipomoea nil (Japanese morning glory) (Eukaryotes > Plants > Eudicots > Morning-glory family)
The steps and any description are KEGG's general ones. This genome's genes are matched to them by orthology.
Class: Cellular Processes > Transport and catabolism

Phagocytosis is the process of taking in relatively large particles by a cell, and is a central mechanism in the tissue remodeling, inflammation, and defense against infectious agents. A phagosome is formed when the specific receptors on the phagocyte surface recognize ligands on the particle surface. After formation, nascent phagosomes progressively acquire digestive characteristics. This maturation of phagosomes involves regulated interaction with the other membrane organelles, including recycling endosomes, late endosomes and lysosomes. The fusion of phagosomes and lysosomes releases toxic products that kill most bacteria and degrade them into fragments. However, some bacteria have strategies to escape the bactericidal mechanisms associated with phagocytosis and survive within host phagocytes.

[Interactions and regulation (reference wiring, genes placed by orthology)]
* 109192482 [RAB5C]/109167685 [RAB5C]/109172639 [RAB5C] binds 109172080 [PIK3C3].
* 109187279 [RAB7A] group (109187279 [RAB7A], 109151389 [RAB7A], 109161467 [RAB7A], 109193889 [RAB7A], 109170373 [RAB7A], 109192356 [RAB7A], 109149489 [RAB7A], 109190834 [RAB7A]) binds the complex of 109168709 [TUBA] group (109168709 [TUBA], 109149657 [TUBA], 109160152 [TUBA], 109153145 [TUBA], 109168409 [TUBA]) + tub1 group (tub1, 109194001 [TUBB], 109163739 [TUBB], 109149722 [TUBB], 109159066 [TUBB], 109170520 [TUBB], 109173842 [TUBB], 109189771 [TUBB], 109153035 [TUBB], 109165350 [TUBB]).
* 109168709 [TUBA] group binds tub1 group.

[Genes]
* 109184817: syntaxin-81-like [K08492]
* 109192398: 25.3 kDa vesicle transport protein [K08517]
* 109188814: 25.3 kDa vesicle transport protein [K08517]
* 109187249: 25.3 kDa vesicle transport protein-like [K08517]
* 109192482: ras-related protein RABF1 [K07889]
* 109167685: ras-related protein RHN1 [K07889]
* 109172639: ras-related protein RHN1-like [K07889]
* 109172080: phosphatidylinositol 3-kinase, root isoform [K00914; EC 2.7.1.137]
* 109190655: V-type proton ATPase catalytic subunit A-like [K02145; EC 7.1.2.2]
* 109192434: V-type proton ATPase catalytic subunit A [K02145; EC 7.1.2.2]
* 109188286: V-type proton ATPase catalytic subunit A-like [K02145; EC 7.1.2.2]
* 109162021: V-type proton ATPase subunit B 1 [K02147]
* 109159216: V-type proton ATPase subunit B 2 [K02147]
* DR07 (109183852): V-type proton ATPase subunit C-like [K02148]
* 109150601: V-type proton ATPase subunit C-like [K02148]
* 109163892: V-type proton ATPase subunit D [K02149]
* 109148251: V-type proton ATPase subunit E-like [K02150]
* 109148252: V-type proton ATPase subunit E [K02150]
* 109157167: V-type proton ATPase subunit E-like [K02150]
* 109180884: V-type proton ATPase subunit E-like [K02150]
* 109173758: V-type proton ATPase subunit F-like [K02151]
* 109173759: V-type proton ATPase subunit F-like [K02151]
* 109173762: V-type proton ATPase subunit F-like [K02151]
* 109179403: V-type proton ATPase subunit G1-like [K02152]
* 109190648: V-type proton ATPase subunit G 1-like [K02152]
* 109187483: V-type proton ATPase subunit G 1 [K02152]
* 109185806: V-type proton ATPase subunit G1-like [K02152]
* 109149604: V-type proton ATPase subunit a3-like [K02154]
* 109163299: V-type proton ATPase subunit a1-like [K02154]
* 109192943: V-type proton ATPase subunit a1-like [K02154]
* 109165095: V-type proton ATPase subunit a3-like [K02154]
* 109180600: V-type proton ATPase subunit d2 [K02146]
* 109184391: V-type proton ATPase subunit H [K02144]
* 109161476: V-type proton ATPase 16 kDa proteolipid subunit [K02155]
* 109165544: V-type proton ATPase 16 kDa proteolipid subunit [K02155]
* 109165198: uncharacterized LOC109165198 [K02155]
* 109149789: V-type proton ATPase subunit c1 [K02155]
* 109153319: V-type proton ATPase 16 kDa proteolipid subunit [K02155]
* 109170611: V-type proton ATPase subunit c1 [K02155]
* 109179686: V-type proton ATPase subunit c''1 [K03661]
* 109187279: ras-related protein Rab7-like [K07897; EC 3.6.5.2]
* 109151389: ras-related protein Rab7-like [K07897; EC 3.6.5.2]
* 109161467: ras-related protein Rab7 [K07897; EC 3.6.5.2]
* 109193889: ras-related protein Rab7-like [K07897; EC 3.6.5.2]
* 109170373: ras-related protein Rab7 [K07897; EC 3.6.5.2]
* 109192356: ras-related protein Rab7-like [K07897; EC 3.6.5.2]
* 109149489: ras-related protein Rab7-like [K07897; EC 3.6.5.2]
* 109190834: ras-related protein Rab7 [K07897; EC 3.6.5.2]
* 109168709: tubulin alpha-3 chain-like [K07374]
* 109149657: tubulin alpha-3 chain-like [K07374]
* 109160152: tubulin alpha-3 chain [K07374]
* 109153145: tubulin alpha-3 chain [K07374]
* 109168409: tubulin alpha-1 chain-like [K07374]
* 109194001: tubulin beta-1 chain [K07375]
* tub1 (109161875): tubulin beta-1 chain-like [K07375]
* 109163739: tubulin beta-2 chain [K07375]
* 109149722: tubulin beta chain-like [K07375]
* 109159066: tubulin beta-5 chain [K07375]
* 109170520: tubulin beta-1 chain [K07375]
* 109173842: tubulin beta-1 chain-like [K07375]
* 109189771: tubulin beta-9 chain [K07375]
* 109153035: tubulin beta chain-like [K07375]
* 109165350: tubulin beta chain [K07375]
* 109177377: putative 1-phosphatidylinositol-3-phosphate 5-kinase FAB1D [K00921; EC 2.7.1.150]
* 109160953: putative 1-phosphatidylinositol-3-phosphate 5-kinase FAB1C [K00921; EC 2.7.1.150]
* 109187486: 1-phosphatidylinositol-3-phosphate 5-kinase FAB1B-like [K00921; EC 2.7.1.150]
* 109187769: 1-phosphatidylinositol-3-phosphate 5-kinase FAB1B-like [K00921; EC 2.7.1.150]
* 109157752: putative 1-phosphatidylinositol-3-phosphate 5-kinase FAB1C [K00921; EC 2.7.1.150]
* 109192515: 1-phosphatidylinositol-3-phosphate 5-kinase FAB1B-like [K00921; EC 2.7.1.150]
* 109165775: protein transport protein Sec61 subunit alpha-like [K10956]
* 109150614: protein transport protein Sec61 subunit alpha-like [K10956]
* 109162493: protein transport protein Sec61 subunit alpha-like [K10956]
* 109153880: preprotein translocase subunit SCY1, chloroplastic [K10956]
* 109188741: protein transport protein Sec61 subunit beta [K09481]
* 109183328: protein transport protein Sec61 subunit beta-like [K09481]
* 109156152: protein transport protein Sec61 subunit beta-like [K09481]
* 109155405: calreticulin-like [K08057]
* 109164123: calreticulin-3-like [K08057]
* 109180899: calreticulin-like [K08057]
* 109161744: calreticulin-3 [K08057]
* 109183067: calnexin homolog [K08054]
* 109165754: calnexin homolog 1-like [K08054]
* 109161494: rac-like GTP-binding protein ARAC3 [K04392]
* 109167673: rac-like GTP-binding protein ARAC1 [K04392]
* 109180769: rac-like GTP-binding protein 5 [K04392]
* 109186180: rac-like GTP-binding protein ARAC7 [K04392]
* 109172431: rac-like GTP-binding protein RHO1 [K04392]
* 109177733: rac-like GTP-binding protein ARAC1 [K04392]
* 109191121: rac-like GTP-binding protein ARAC8 [K04392]
* 109167061: rac-like GTP-binding protein RAC2 [K04392]
* 109171127: rac-like GTP-binding protein RAC13 [K04392]
